Carbohydrate-active enzymes of one genome, by CAZy family (locus or protein name [GenBank protein]).
Glycoside Hydrolases (GH) in 19 proteins; GlycosylTransferases (GT) in 28 proteins; Carbohydrate Esterases (CE) in 1 proteins; Carbohydrate-Binding Modules (CBM) in 4 proteins

GH1 (1): ACES2M_12215 [XGC86655.1]
GH2 (1): ACES2M_12205 [XGC86653.1]
GH3 (2): ACES2M_17105 (NagZ) [XGC87605.1]; ACES2M_17720 [XGC87725.1]
GH13 (2): ACES2M_13295 [XGC86865.1]; ACES2M_06485 [XGC88990.1]
GH23 (8): ACES2M_07195 [XGC89131.1]; ACES2M_06205 [XGC88936.1]; ACES2M_04985 [XGC88697.1]; ACES2M_03255 [XGC88369.1]; ACES2M_12745 [XGC86758.1]; ACES2M_15630 (MltF) [XGC87318.1]; ACES2M_02220 [XGC88170.1]; ACES2M_14795 [XGC87156.1]
GH23+CBM50+CBM50+CBM50 (1): ACES2M_04990 [XGC88698.1]
GH171 (1): ACES2M_03210 [XGC88360.1]
GT2 (5): ACES2M_10590 [XGC86344.1]; ACES2M_10575 [XGC86341.1]; ACES2M_07975 [XGC89285.1]; ACES2M_10295 [XGC86288.1]; ACES2M_11150 [XGC86451.1]
GT4 (5): ACES2M_10455 [XGC86319.1]; ACES2M_03045 [XGC88328.1]; ACES2M_09650 [XGC86166.1]; ACES2M_12210 (fragment) [XGC86654.1]; ACES2M_10430 [XGC89524.1]
GT9 (4): ACES2M_07475 (fragment) [XGC89186.1]; ACES2M_02610 [XGC88248.1]; ACES2M_11480 [XGC86514.1]; ACES2M_02615 [XGC88249.1]
GT19 (1): ACES2M_11510 (LpxB) [XGC86520.1]
GT28 (2): ACES2M_17160 [XGC87616.1]; ACES2M_14635 (MurG) [XGC87124.1]
GT30 (1): ACES2M_07470 [XGC89185.1]
GT51 (5): ACES2M_13000 (MtgA) [XGC86807.1]; ACES2M_17050 [XGC87594.1]; ACES2M_01280 (PbpC) [XGC87987.1]; ACES2M_15300 [XGC87254.1]; ACES2M_00660 (MtgA) [XGC87870.1]
GT84+GH189+GH94 (1): ACES2M_12895 [XGC86786.1]
GT119 (2): ACES2M_07200 (RodA) [XGC89132.1]; ACES2M_14640 (FtsW) [XGC87125.1]
GT121 (1): ACES2M_10580 [XGC86342.1]
GTnc (1): ACES2M_04975 [XGC88695.1]
CE11 (1): ACES2M_07115 (LpxC) [XGC89115.1]
CBM48+GH13 (1): ACES2M_13275 [XGC86861.1]
CBM50 (2): ACES2M_13200 (LysM) [XGC86846.1]; ACES2M_07155 [XGC89123.1]

Together, these records describe Bdellovibrio bacteriovorus Bd19.